# Manes.17G048200 targets

Organism: Manihot esculenta
Source: PlantRegMap
Method: promoter motif matches that lie in conserved elements or pass the FunTFBS conservation filter

Targets with a functional binding site (FunTFBS) (63):
Manes.01G041500, Manes.01G051400, Manes.01G093400, Manes.01G170200, Manes.01G238800, Manes.01G240700, Manes.01G242400, Manes.01G273000, Manes.02G129900, Manes.02G149300, Manes.02G159500, Manes.02G159800, Manes.02G178100, Manes.02G212800, Manes.03G026700, Manes.03G131200, Manes.03G194400, Manes.03G200000, Manes.03G200800, Manes.05G018900, Manes.05G059000, Manes.05G157200, Manes.05G170900, Manes.06G002700, Manes.06G063200,
Manes.06G089600, Manes.07G126300, Manes.07G126500, Manes.07G131300, Manes.07G141300, Manes.08G007500, Manes.08G078400, Manes.08G170100, Manes.09G059300, Manes.09G108500, Manes.09G135400, Manes.10G010600, Manes.10G131700, Manes.11G022900, Manes.11G058500, Manes.12G003400, Manes.12G014400, Manes.12G020600, Manes.12G101400, Manes.13G070800, Manes.13G096500, Manes.13G131300, Manes.13G138100, Manes.13G143500, Manes.14G018200,
Manes.14G037800, Manes.14G090200, Manes.14G170200, Manes.15G019600, Manes.15G056200, Manes.15G114000, Manes.15G114100, Manes.15G124900, Manes.16G006500, Manes.17G024300, Manes.17G048200, Manes.17G052000, Manes.18G064000

Targets with a motif in a conserved element (285):
Manes.01G010900, Manes.01G021900, Manes.01G026600, Manes.01G034300, Manes.01G045500, Manes.01G046600, Manes.01G057900, Manes.01G077100, Manes.01G082600, Manes.01G095200, Manes.01G155100, Manes.01G157500, Manes.01G157600, Manes.01G162900, Manes.01G188500, Manes.01G189600, Manes.01G208100, Manes.01G214800, Manes.01G218100, Manes.01G219200, Manes.01G221100, Manes.01G222800, Manes.01G224300, Manes.01G227800, Manes.01G253200,
Manes.01G268300, Manes.01G269400, Manes.01G271800, Manes.02G013200, Manes.02G018200, Manes.02G070700, Manes.02G092600, Manes.02G111000, Manes.02G123100, Manes.02G145800, Manes.02G149000, Manes.02G155700, Manes.02G164300, Manes.02G177800, Manes.02G202800, Manes.02G213100, Manes.02G216200, Manes.02G222500, Manes.03G004500, Manes.03G023600, Manes.03G031900, Manes.03G048200, Manes.03G051700, Manes.03G055400, Manes.03G058900,
Manes.03G065400, Manes.03G068800, Manes.03G076400, Manes.03G090100, Manes.03G103400, Manes.03G129100, Manes.03G132000, Manes.03G197500, Manes.04G004200, Manes.04G011400, Manes.04G026700, Manes.04G044100, Manes.04G061200, Manes.04G071300, Manes.04G073300, Manes.04G082300, Manes.04G083100, Manes.04G087600, Manes.04G110500, Manes.04G117200, Manes.04G137900, Manes.04G140100, Manes.04G142400, Manes.04G153300, Manes.04G158000,
Manes.05G011100, Manes.05G013000, Manes.05G039000, Manes.05G040100, Manes.05G043100, Manes.05G049600, Manes.05G066000, Manes.05G077100, Manes.05G119900, Manes.05G120200, Manes.05G137500, Manes.05G161500, Manes.05G170800, Manes.05G171800, Manes.05G176700, Manes.05G188800, Manes.06G025200, Manes.06G068700, Manes.06G086000, Manes.06G096100, Manes.06G102300, Manes.06G115200, Manes.06G115300, Manes.06G120100, Manes.06G126300,
Manes.06G133400, Manes.06G146300, Manes.06G155200, Manes.06G158000, Manes.06G162700, Manes.06G163400, Manes.06G167600, Manes.07G002200, Manes.07G012900, Manes.07G024900, Manes.07G064800, Manes.07G101700, Manes.07G103200, Manes.07G111500, Manes.07G123200, Manes.07G127000, Manes.07G130900, Manes.08G002600, Manes.08G007400, Manes.08G018900, Manes.08G030900, Manes.08G045300, Manes.08G051300, Manes.08G058600, Manes.08G073100,
Manes.08G105900, Manes.08G119100, Manes.08G147500, Manes.08G159600, Manes.09G006100, Manes.09G020900, Manes.09G034800, Manes.09G048400, Manes.09G056500, Manes.09G059900, Manes.09G080000, Manes.09G080600, Manes.09G087200, Manes.09G089800, Manes.09G090000, Manes.09G126600, Manes.09G151400, Manes.09G161600, Manes.09G166100, Manes.09G174700, Manes.09G182800, Manes.09G183800, Manes.09G188700, Manes.10G004000, Manes.10G010300,
Manes.10G019700, Manes.10G020500, Manes.10G034700, Manes.10G039500, Manes.10G042600, Manes.10G076300, Manes.10G078700, Manes.10G110700, Manes.10G115400, Manes.10G122300, Manes.10G130000, Manes.10G151100, Manes.11G012000, Manes.11G026000, Manes.11G034300, Manes.11G064400, Manes.11G072500, Manes.11G123800, Manes.11G125000, Manes.11G144900, Manes.11G165600, Manes.12G020800, Manes.12G023300, Manes.12G039000, Manes.12G047000,
Manes.12G048300, Manes.12G052800, Manes.12G078900, Manes.12G101000, Manes.12G103100, Manes.12G103700, Manes.12G113900, Manes.13G003300, Manes.13G015700, Manes.13G033000, Manes.13G033100, Manes.13G038600, Manes.13G039300, Manes.13G042800, Manes.13G047200, Manes.13G050100, Manes.13G054100, Manes.13G054700, Manes.13G061700, Manes.13G062500, Manes.13G065700, Manes.13G086300, Manes.13G093000, Manes.13G119800, Manes.13G121100,
Manes.13G123300, Manes.13G127100, Manes.13G128800, Manes.14G002300, Manes.14G003200, Manes.14G005000, Manes.14G005100, Manes.14G006900, Manes.14G018100, Manes.14G021300, Manes.14G046400, Manes.14G051500, Manes.14G062200, Manes.14G073000, Manes.14G089600, Manes.14G091200, Manes.14G106500, Manes.14G110200, Manes.14G116700, Manes.14G124200, Manes.14G126500, Manes.14G140100, Manes.14G141000, Manes.14G166800, Manes.15G032500,
Manes.15G041300, Manes.15G046300, Manes.15G050800, Manes.15G057500, Manes.15G083200, Manes.15G090900, Manes.15G112900, Manes.15G116100, Manes.15G130700, Manes.15G131100, Manes.15G135800, Manes.15G136800, Manes.15G154000, Manes.15G158900, Manes.15G163200, Manes.15G168400, Manes.15G171800, Manes.15G182700, Manes.16G004500, Manes.16G010300, Manes.16G030500, Manes.16G038300, Manes.16G069800, Manes.16G077600, Manes.16G082300,
Manes.16G127100, Manes.16G133900, Manes.17G024700, Manes.17G024900, Manes.17G045800, Manes.17G056900, Manes.17G062700, Manes.17G080100, Manes.17G084400, Manes.17G090000, Manes.17G101400, Manes.17G104800, Manes.18G009200, Manes.18G015400, Manes.18G017500, Manes.18G044900, Manes.18G048200, Manes.18G073400, Manes.18G074700, Manes.18G091300, Manes.18G093600, Manes.18G094500, Manes.18G097200, Manes.18G119400, Manes.18G144900,
Manes.18G145300, Manes.S022900, Manes.S034000, Manes.S046300, Manes.S046600, Manes.S056000, Manes.S069400, Manes.S072900, Manes.S073300, Manes.S100200
